L-homocysteine biosynthesis in Sphaerobolus stellatus SS14

Class: Amino-acid biosynthesis. Proteins placed by automatic annotation (unreviewed entries).

Sub-pathway: L-homocysteine from S-adenosyl-L-homocysteine
Step 1 of 1: adenosylhomocysteinase (EC 3.13.2.1). Genes: M422DRAFT_262436 (A0A0C9VCM2)
  S-adenosyl-L-homocysteine + H2O = L-homocysteine + adenosine [RHEA:21708]
